# RNA processing > organelle machinery > RNA modification > C-to-U RNA editing > PPR-type RNA editing factor activities > RNA editing factor (DEK36)

Organism: Brassica oleracea
Source: MapMan bin assignment (PLAZA 5.0)

Genes assigned to this bin (1):
- BolC1t01474H

Identifier: 16.11.3.3.4.36
Parent bin: RNA processing > organelle machinery > RNA modification > C-to-U RNA editing > PPR-type RNA editing factor activities
